LPS lipid A biosynthesis in Acinetobacter wuhouensis

Class: Bacterial outer membrane biogenesis. Proteins placed by automatic annotation (unreviewed entries).

Member: glucosamine-1-phosphate N-acetyltransferase (EC 2.3.1.157); UDP-N-acetylglucosamine diphosphorylase (EC 2.7.7.23). Genes: glmU (EXU28_03780, A0A4Q7AJV4)
  alpha-D-glucosamine 1-phosphate + acetyl-CoA = N-acetyl-alpha-D-glucosamine 1-phosphate + CoA + H(+) [RHEA:13725]
  N-acetyl-alpha-D-glucosamine 1-phosphate + UTP + H(+) = UDP-N-acetyl-alpha-D-glucosamine + diphosphate [RHEA:13509]
Member: UDP-3-O-(3-hydroxymyristoyl)glucosamine N-acyltransferase (EC 2.3.1.191). Genes: lpxD (EXU28_02820, A0A4Q7AM92)
  a UDP-3-O-[(3R)-3-hydroxyacyl]-alpha-D-glucosamine + a (3R)-hydroxyacyl-[ACP] = a UDP-2-N,3-O-bis[(3R)-3-hydroxyacyl]-alpha-D-glucosamine + holo-[ACP] + H(+) [RHEA:53836]
Member: lipid-A-disaccharide synthase (EC 2.4.1.182). Genes: lpxB (EXU28_02730, A0A4V2DNG7)
  a lipid X + a UDP-2-N,3-O-bis[(3R)-3-hydroxyacyl]-alpha-D-glucosamine = a lipid A disaccharide + UDP + H(+) [RHEA:67828]
